Nutrient uptake > phosphorus assimilation > phosphate homeostasis > E2 ubiquitin-conjugating protein (PHO2)
Saccharum spontaneum, MapMan bin assignment (PLAZA 5.0)

Identifier: 25.3.3.1
Parent bin: Nutrient uptake > phosphorus assimilation > phosphate homeostasis

Genes assigned to this bin (4):
Sspon.03G0019410-1A, Sspon.07G0021800-1B, Sspon.03G0035570-2C, Sspon.03G0019410-2D
